L-lysine biosynthesis via DAP pathway in Rubrobacter tropicus

Class: Amino-acid biosynthesis. Proteins placed by automatic annotation (unreviewed entries).

Sub-pathway: (S)-tetrahydrodipicolinate from L-aspartate
Step 1 of 4: aspartate kinase (EC 2.7.2.4). Genes: GBA63_08220 (A0A6G8Q867), GBA63_21105 (A0A6G8QEI6)
  L-aspartate + ATP = 4-phospho-L-aspartate + ADP [RHEA:23776]
Step 3 of 4: 4-hydroxy-tetrahydrodipicolinate synthase (EC 4.3.3.7). Genes: dapA (GBA63_21110, A0A6G8QEI9)
  L-aspartate 4-semialdehyde + pyruvate = (2S,4S)-4-hydroxy-2,3,4,5-tetrahydrodipicolinate + H2O + H(+) [RHEA:34171]
Step 4 of 4: 4-hydroxy-tetrahydrodipicolinate reductase (EC 1.17.1.8). Genes: dapB (GBA63_21115, A0A6G8QFM7)
  (S)-2,3,4,5-tetrahydrodipicolinate + NAD(+) + H2O = (2S,4S)-4-hydroxy-2,3,4,5-tetrahydrodipicolinate + NADH + H(+) [RHEA:35323]
  (S)-2,3,4,5-tetrahydrodipicolinate + NADP(+) + H2O = (2S,4S)-4-hydroxy-2,3,4,5-tetrahydrodipicolinate + NADPH + H(+) [RHEA:35331]

Sub-pathway: LL-2,6-diaminopimelate from (S)-tetrahydrodipicolinate (succinylase route)
Step 3 of 3: succinyl-diaminopimelate desuccinylase (EC 3.5.1.18). Genes: GBA63_01375 (A0A6G8Q521), GBA63_03705 (A0A6G8QES8)
  N-succinyl-(2S,6S)-2,6-diaminopimelate + H2O = (2S,6S)-2,6-diaminopimelate + succinate [RHEA:22608]

Sub-pathway: DL-2,6-diaminopimelate from LL-2,6-diaminopimelate
Step 1 of 1: diaminopimelate epimerase (EC 5.1.1.7). Genes: dapF (GBA63_21150, A0A6G8QEF8)
  (2S,6S)-2,6-diaminopimelate = meso-2,6-diaminopimelate [RHEA:15393]

Sub-pathway: L-lysine from DL-2,6-diaminopimelate
Step 1 of 1: diaminopimelate decarboxylase (EC 4.1.1.20). Genes: lysA (GBA63_00400, A0A6G8Q4J9)
  meso-2,6-diaminopimelate + H(+) = L-lysine + CO2 [RHEA:15101]
